Organism: Desmonostoc muscorum LEGE 12446. Proteins placed by automatic annotation (unreviewed entries).

Member: glucuronate isomerase (EC 5.3.1.12). Genes: uxaC (IQ276_32490, A0A8J7A165)
  aldehydo-D-galacturonate = keto-D-tagaturonate [RHEA:27702]
  D-glucuronate = D-fructuronate [RHEA:13049]

Pathway: pentose and glucuronate interconversion (carbohydrate metabolism) in Desmonostoc muscorum LEGE 12446.
